One subsystem of Gut microbiome atlas model msp_0425, a genome-scale metabolic model of unclassified Clostridiales 6 (metagenomic species pangenome msp_0425): 9 reactions.
The model file names no subsystems; reactions are grouped by the subsystem or pathway that their identifiers have in BiGG, VMH, KEGG or MetaCyc, so a group may be only a fragment of its pathway.

- ATP + Toxopyrimidine → ADP + 4-Amino-5-phosphomethyl-2-methylpyrimidine in the cytosol. ATP:4-amino-5-hydroxymethyl-2-methylpyrimidine 5-phosphotransferase (EC 2.7.1.49), no gene assigned.
- ATP + 4-Amino-5-phosphomethyl-2-methylpyrimidine ⇌ ADP + 4-Amino-2-methyl-5-diphosphomethylpyrimidine in the cytosol. ATP:4-amino-2-methyl-5-phosphomethylpyrimidine phosphotransferase (EC 2.7.4.7), no gene assigned.
- H+ + 4-Methyl-5--2-phosphoethyl-thiazole + 4-Amino-2-methyl-5-diphosphomethylpyrimidine ⇌ PPi + Thiamine phosphate in the cytosol. 2-Methyl-4-amino-5-hydroxymethylpyrimidine-diphosphate:4-methyl-5- (EC 2.5.1.3), no gene assigned.
- H2O + Thiamine phosphate → Phosphate + H+ + Thiamin in the cytosol. thiamin phosphatase, extracellular (EC 3.1.3.-, 3.1.3.2), no gene assigned.
- ATP + Thiamin → AMP + TPP in the cytosol. ATP:thiamin pyrophosphotransferase (EC 2.7.6.2), no gene assigned.
- ATP + TPP ⇌ ADP + Thiamin triphosphate in the cytosol. ATP:thiamin pyrophosphotransferase (EC 2.7.4.15, 2.7.6.2), no gene assigned.
- ATP + 4-Methyl-5--2-hydroxyethyl-thiazole → ADP + 4-Methyl-5--2-phosphoethyl-thiazole in the cytosol. ATP:4-methyl-5-(2-hydroxyethyl)-thiazole 2-phosphotransferase (EC 2.7.1.50), no gene assigned.
- Pyruvate + H+ + Glyceraldehyde3-phosphate → CO2 + 1-deoxy-D-xylulose5-phosphate in the cytosol. 1-Deoxy-D-xylulose-5-phosphate pyruvate-lyase (carboxylating) (EC 2.2.1.7), no gene assigned.
- L-Cysteine + C15811 ⇌ L-Alanine + C15812 in the cytosol. L-cysteine:[ThiI] sulfurtransferase (EC 2.8.1.7), no gene assigned.

Subsystem: Thiamine metabolism